Quorum sensing - Sphingomonas qomolangmaensis
KEGG pathway sqo02024
Organism: Sphingomonas qomolangmaensis (Prokaryotes > Bacteria > Alphaproteobacteria > Sphingomonas)
Genes are placed on KEGG's reference pathway by orthology. The organism may not use every step.
Class: Cellular Processes > Cellular community - prokaryotes

[Genes]
hfq (NMP03_04375): RNA chaperone Hfq [K03666]
NMP03_04980: chorismate-binding protein [K01657; EC 4.1.3.27]
NMP03_04990: aminodeoxychorismate/anthranilate synthase component II [K01658; EC 4.1.3.27]
NMP03_02825: 3-deoxy-7-phosphoheptulonate synthase class II [K01626; EC 2.5.1.54]
trbB (NMP03_15665): P-type conjugative transfer ATPase TrbB [K20527; EC 7.4.2.8]
NMP03_14690: TrbC/VirB2 family protein [K20528]
NMP03_15670: TrbC/VirB2 family protein [K20528]
NMP03_14695: VirB3 family type IV secretion system protein [K20529]
NMP03_15675: VirB3 family type IV secretion system protein [K20529]
trbE (NMP03_14700): conjugal transfer protein TrbE [K20530; EC 7.4.2.8]
trbE (NMP03_15680): conjugal transfer protein TrbE [K20530; EC 7.4.2.8]
trbJ (NMP03_14705): P-type conjugative transfer protein TrbJ [K20266]
trbJ (NMP03_15685): P-type conjugative transfer protein TrbJ [K20266]
trbL (NMP03_14710): P-type conjugative transfer protein TrbL [K07344]
trbL (NMP03_15690): P-type conjugative transfer protein TrbL [K07344]
trbF (NMP03_14715): conjugal transfer protein TrbF [K20531]
trbF (NMP03_15695): conjugal transfer protein TrbF [K20531]
trbG (NMP03_14720): P-type conjugative transfer protein TrbG [K20532]
trbG (NMP03_15700): P-type conjugative transfer protein TrbG [K20532]
NMP03_14725: conjugal transfer protein TrbI [K20533]
NMP03_15705: TrbI/VirB10 family protein [K20533]
NMP03_00095: AMP-dependent synthetase/ligase [K01897; EC 6.2.1.3]
NMP03_00590: long-chain fatty acid--CoA ligase [K01897; EC 6.2.1.3]
NMP03_00895: transcriptional repressor [K09823]
ribA (NMP03_12025): GTP cyclohydrolase II [K01497; EC 3.5.4.25]
ribD (NMP03_12660): bifunctional diaminohydroxyphosphoribosylaminopyrimidine deaminase/5-amino-6-(5-phosphoribosylamino)uracil reductase RibD [K11752; EC 3.5.4.26, 1.1.1.193]
NMP03_05090: DMT family transporter [K09936]
NMP03_13800: efflux transporter outer membrane subunit [K18139]
yidC (NMP03_08725): membrane protein insertase YidC [K03217]
secE (NMP03_01120): preprotein translocase subunit SecE [K03073]
secY (NMP03_01410): preprotein translocase subunit SecY [K03076]
yajC (NMP03_09685): preprotein translocase subunit YajC [K03210]
secA (NMP03_05140): preprotein translocase subunit SecA [K03070; EC 7.4.2.8]
ftsY (NMP03_05310): signal recognition particle-docking protein FtsY [K03110]
secB (NMP03_01995): protein-export chaperone SecB [K03071]
ffh (NMP03_05285): signal recognition particle protein [K03106; EC 3.6.5.4]
